# Citric Acid Cycle (SMP0087274, PW088293)

Organism: Rattus norvegicus
Category: Metabolite Pathway / Metabolic
Propagated by homology from PW000005

## Reactions and transport
1. Transport: Pyruvic acid [Cytosol] => Pyruvic acid [Mitochondrial Matrix]; transporter: Mitochondrial pyruvate carrier 1 (Mpc1)
2. Pyruvic acid + Adenosine triphosphate + Hydrogen carbonate => Oxalacetic acid + Phosphate + Adenosine diphosphate; catalysed by Pyruvate carboxylase, mitochondrial; EC 6.4.1.1; in Mitochondrial Matrix
3. Pyruvic acid + Coenzyme A + NAD => Acetyl-CoA + Carbon dioxide + NADH; catalysed by Pyruvate dehydrogenase complex (Pdhb, Pdha1, Dlat, Dld); EC 1.2.4.1; in Mitochondrial Matrix
4. Acetyl-CoA + Water + Oxalacetic acid => Coenzyme A + Citric acid; catalysed by Citrate synthase, mitochondrial (Cs); EC 2.3.3.1; in Mitochondrial Matrix
5. Citric acid <=> Water + cis-Aconitic acid; catalysed by Aconitate hydratase, mitochondrial (Aco2); EC 4.2.1.3; in Mitochondrion
6. Water + cis-Aconitic acid <=> Isocitric acid; catalysed by Aconitate hydratase, mitochondrial (Aco2); EC 4.2.1.3; in Mitochondrion
7. Isocitric acid + NAD => Carbon dioxide + Oxoglutaric acid + NADH + Hydrogen Ion; catalysed by Isocitrate dehydrogenase (Idh3b, Idh3a, Idh3g); EC 1.1.1.41; in Mitochondrial Matrix
8. Coenzyme A + Oxoglutaric acid + NAD => Succinyl-CoA + Carbon dioxide + NADH + Hydrogen Ion; catalysed by Oxoglutarate dehydrogenase complex (Dlst, Dhtkd1, Dld); EC 1.2.4.2; in Mitochondrial Matrix
9. Succinyl-CoA + Phosphate + Guanosine diphosphate <=> Succinic acid + Coenzyme A + Guanosine triphosphate; catalysed by Succinyl-CoA ligase (Suclg1, Suclg2); in Mitochondrial Matrix
10. Coenzyme Q10 + Succinic acid + FAD <=> Fumaric acid + FADH + QH2; catalysed by Succinate dehydrogenase (Sdhc, Sdhd, Sdha, Sdhb); EC 1.3.5.1; in Mitochondrial Inner Membrane
11. L-Malic acid + NAD <=> Oxalacetic acid + NADH + Hydrogen Ion; in Mitochondrial Matrix
12. L-Malic acid <=> Fumaric acid + Water; catalysed by Fumarate hydratase, mitochondrial (Fh); EC 4.2.1.2; in Mitochondrial Matrix

## Linked pathways
Glutamate Metabolism (SMP0000072) via Oxoglutaric acid; Ketone Body Metabolism (SMP0000071) via Acetyl-CoA; Valine, Leucine, and Isoleucine Degradation (SMP0000032) via Acetyl-CoA; Oxidation of Branched-Chain Fatty Acids (SMP0000030) via Acetyl-CoA; Lysine Degradation (SMP0000037) via Acetyl-CoA; Glycolysis (SMP0000040) via Pyruvic acid; Alanine Metabolism (SMP0000055) via Oxalacetic acid, Oxoglutaric acid; Fatty Acid Metabolism (SMP0000051) via Acetyl-CoA; Urea Cycle (SMP0000059) via Fumaric acid; Aspartate Metabolism (SMP0000067) via Fumaric acid, Oxalacetic acid; Tryptophan Metabolism (SMP0000063) via Acetyl-CoA; Pyruvate Metabolism (SMP0000060) via Pyruvic acid, Acetyl-CoA, Oxalacetic acid; Mitochondrial Electron Transport Chain (SMP0000355) via FADH; Malate-Aspartate Shuttle (SMP0000129) via Oxalacetic acid, Oxoglutaric acid; Gluconeogenesis (SMP0000128) via Pyruvic acid, Oxalacetic acid, Oxoglutaric acid; Tyrosine Metabolism (SMP0000006) via Fumaric acid; Glucose-Alanine Cycle (SMP0000127) via Oxoglutaric acid; Propanoate Metabolism (SMP0000016) via Succinic acid, Acetyl-CoA; Arginine and Proline Metabolism (SMP0000020) via Fumaric acid

## Proteins
Succinate dehydrogenase [ubiquinone] cytochrome b small subunit, mitochondrial (Sdhd, Q6PCT8); Succinate dehydrogenase complex subunit C (Sdhc, Q641Z9); Aconitate hydratase, mitochondrial (Aco2, Q6P6V3); Succinate dehydrogenase [ubiquinone] iron-sulfur subunit, mitochondrial (Sdhb, Q0QEZ3); Succinate dehydrogenase [ubiquinone] flavoprotein subunit, mitochondrial (Sdha, Q920L2); Succinate--CoA ligase [ADP/GDP-forming] subunit alpha, mitochondrial (Suclg1, Q6P7S4); Dihydrolipoyllysine-residue succinyltransferase component of 2-oxoglutarate dehydrogenase complex, mitochondrial (Dlst, Q5XI35); Fumarate hydratase, mitochondrial (Fh, P14408); Succinate-CoA ligase subunit beta (Suclg2, Q499V7); Pyruvate dehydrogenase E1 component subunit beta, mitochondrial (Pdhb, Q6AY95); Pyruvate dehydrogenase E1 component subunit alpha, somatic form, mitochondrial (Pdha1, P26284); Dihydrolipoyllysine-residue acetyltransferase component of pyruvate dehydrogenase complex, mitochondrial (Dlat, Q3B7V7); Citrate synthase, mitochondrial (Cs, Q8VHF5); Isocitrate dehydrogenase [NAD] subunit alpha, mitochondrial (Idh3a, Q99NA5); Probable 2-oxoglutarate dehydrogenase E1 component DHKTD1, mitochondrial (Dhtkd1, Q4KLP0); Isocitrate dehydrogenase [NAD] subunit gamma 1, mitochondrial (Idh3g, P70577); Isocitrate dehydrogenase [NAD] subunit beta, mitochondrial (Idh3b, Q68FX0); Mitochondrial pyruvate carrier 1 (Mpc1, P63031); Dihydrolipoyl dehydrogenase, mitochondrial (Dld, Q6P6R2)

## Metabolites
Acetyl-CoA; Adenosine diphosphate; Adenosine triphosphate; Carbon dioxide; Citric acid; Coenzyme A; Coenzyme Q10; FAD; FADH; Fumaric acid; Guanosine diphosphate; Guanosine triphosphate; Hydrogen Ion; Hydrogen carbonate; Isocitric acid; L-Malic acid; NAD; NADH; Oxalacetic acid; Oxoglutaric acid; Phosphate; Pyruvic acid; QH2; Succinic acid; Succinyl-CoA; Water; cis-Aconitic acid

## Description
The citric acid cycle, which is also known as the tricarboxylic acid cycle (TCA cycle) or the Krebs cycle, is a connected series of enzyme-catalyzed chemical reactions of central importance to all aerobic organisms (i.e. organisms that use oxygen for cellular respiration). The citric acid cycle is named after citrate or citric acid, a tricarboxylic acid that is both consumed and regenerated through this pathway. The citric acid cycle was discovered in 1937 by Hans Adolf Krebs while he worked at the University of Sheffield in England (PMID: 16746382). Krebs received the Nobel Prize for his discovery in 1953. Krebs’ extensive work on this pathway is also why the citric acid or TCA cycle is often referred to as the Krebs cycle. Metabolically, the citric acid cycle allows the release of energy (ultimately in the form of ATP) from carbohydrates, fats, and proteins through the oxidation of acetyl-CoA. The citric acid cycle also produces CO2, the precursors for several amino acids (aspartate, asparagine, glutamine, proline) and NADH – all of which are used in other important metabolic pathways, such as amino acid synthesis and oxidative phosphorylation (OxPhos). The net yield of one “turn” of the TCA cycle in terms of energy-containing compounds is one GTP, one FADH2, and three NADH molecules. The NADH molecules are used in oxidative phosphorylation to generate ATP. In eukaryotes, the citric acid cycle occurs in the mitochondrial matrix. In prokaryotes, the citric acid cycle occurs in the cytoplasm. In eukaryotes, the citric acid or TCA cycle has a total of 10 steps that are mediated by 8 different enzymes. Key to the whole cycle is the availability of acetyl-CoA. One of the primary sources of acetyl-CoA is from the breakdown of glucose (and other sugars) by glycolysis. This process generates pyruvate. Pyruvate is decarboxylated by pyruvate dehydrogenase to generate acetyl-CoA. The citric acid cycle begins with acetyl-CoA transferring its two-carbon acetyl group to the four-carbon acceptor compound (oxaloacetate) to form a six-carbon compound (citrate) through the enzyme citrate synthase. The resulting citrate is then converted to cis-aconitate and then isocitrate via the enzyme aconitase. The resulting isocitrate then combines with NAD+ to form oxalosuccinate and NADH, which is then converted into alpha-ketoglutarate (and CO2) through the action of the enzyme known as isocitrate dehydrogenase. The resulting alpha-ketoglutarate combines with NAD+ and CoA-SH to produce succinyl-CoA, NADH, and CO2. This step is mediated by the enzyme alpha-ketoglutarate dehydrogenase. The resulting succinyl-CoA combines with GDP and organic phosphate to produce succinate, CoA-SH, and GTP. This phosphorylation reaction is performed by succinyl-CoA synthase. The resulting succinate then combines with ubiquinone to produce two compounds, fumarate and ubiquinol through the action of the enzyme succinate dehydrogenase. The resulting fumarate is then hydrated by the enzyme known as fumarase to produce malate. The resulting malate is oxidized via NAD+ to produce oxaloacetate and NADH. This oxidation reaction is performed by malate dehydrogenase. The resulting oxaloacetate can then combine with acetyl-CoA and the TCA reaction cycle begins again. Overall, in the citric acid cycle, the starting six-carbon citrate molecule loses two carboxyl groups as CO2, leading to the production of a four-carbon oxaloacetate. The two-carbon acetyl-CoA that is the “fuel” for the TCA cycle can be generated by several metabolic pathways including glucose metabolism, fatty acid oxidation, and the metabolism of amino acids. The overall reaction for the citric acid cycle is as follows: acetyl-CoA + 3 NAD+ + FAD + GDP + P + 2H2O = CoA-SH + 3NADH + FADH2 + 3H+ + GTP + 2CO2. Many molecules in the citric acid cycle serve as key precursors for other molecules needed by cells. The citrate generated via the citric acid cycle can serve as an intermediate for fatty acid synthesis; alpha-ketoglutarate can serve as a precursor for glutamate, proline, and arginine; oxaloacetate can serve as a precursor for aspartate and asparagine; succinyl-CoA can serve as a precursor for porphyrins; and acetyl-CoA can serve as a precursor fatty acids, cholesterol, vitamin D, and various steroid hormones. There are several variations to the citric acid cycle that are known. Interestingly, most of the variation lies with the step involving succinyl-CoA production or conversion. Humans and other animals have two different types of succinyl-CoA synthetases. One produces GTP from GDP, while the other produces ATP from ADP (PMID: 9765291). On the other hand, plants have a succinyl-CoA synthetase that produces ATP (ADP-forming succinyl-CoA synthetase) (Jones RC, Buchanan BB, Gruissem W. (2000). Biochemistry & molecular biology of plants (1st ed.). Rockville, Md: American Society of Plant Physiologists. ISBN 0-943088-39-9.). In certain acetate-producing bacteria, such as Acetobacter aceti, an enzyme known as succinyl-CoA:acetate CoA-transferase performs this conversion (PMID: 18502856) while in Helicobacter pylori succinyl-CoA:acetoacetate CoA-transferase is responsible for this reaction (PMID: 9325289). The citric acid cycle is regulated in a number of ways but the primary mechanism is by product inhibition. For instance, NADH inhibits pyruvate dehydrogenase, isocitrate dehydrogenase, alpha-ketoglutarate dehydrogenase, and citrate synthase. Acetyl-CoA inhibits pyruvate dehydrogenase, while succinyl-CoA inhibits alpha-ketoglutarate dehydrogenase and citrate synthase. Additionally, ATP inhibits citrate synthase and alpha-ketoglutarate dehydrogenase. Calcium is another important regulator of the citric acid cycle. In particular, it activates pyruvate dehydrogenase phosphatase, which then activates pyruvate dehydrogenase. Calcium also activates isocitrate dehydrogenase and alpha-ketoglutarate dehydrogenase (PMID: 171557).

## References
PMID 2025639, PMID 8158120